Organism: Winkia neuii BV029A5. Proteins placed by automatic annotation (unreviewed entries).

Sub-pathway: protein N(6)-(lipoyl)lysine from octanoyl-[acyl-carrier-protein]
Step 1 of 2: lipoyl(octanoyl) transferase (EC 2.3.1.181). Genes: lipB (HMPREF9240_00184, K0ZJF0)
  octanoyl-[ACP] + L-lysyl-[protein] = N(6)-octanoyl-L-lysyl-[protein] + holo-[ACP] + H(+) [RHEA:17665]
Step 2 of 2: lipoyl synthase (EC 2.8.1.8). Genes: lipA (HMPREF9240_00183, K0Z6R7)
  [[Fe-S] cluster scaffold protein carrying a second [4Fe-4S](2+) cluster] + N(6)-octanoyl-L-lysyl-[protein] + 2 oxidized [2Fe-2S]-[ferredoxin] + 2 S-adenosyl-L-methionine + 4 H(+) = [[Fe-S] cluster scaffold protein] + N(6)-[(R)-dihydrolipoyl]-L-lysyl-[protein] + 4 Fe(3+) + 2 hydrogen sulfide + 2 5'-deoxyadenosine + 2 L-methionine + 2 reduced [2Fe-2S]-[ferredoxin] [RHEA:16585]

Pathway: protein lipoylation via endogenous pathway (protein modification) in Winkia neuii BV029A5.
